Starch and sucrose metabolism in Streptomyces leeuwenhoekii C34 DSM 42122 NRRL B 24963
Subsystem of EMBL GEMs Streptomyces leeuwenhoekii C34 DSM 42122 NRRL B 24963, a genome-scale metabolic model of Streptomyces leeuwenhoekii C34 DSM 42122 NRRL B 24963. It holds 3 reactions and 4 genes.
The model file names no subsystems; reactions are grouped by the subsystem or pathway that their identifiers have in BiGG, VMH, KEGG or MetaCyc, so a group may be only a fragment of its pathway.

1. Beta-glucosidase (BGLA), EC 3.2.1.74
   H2O + Cellobiose → 2 D-Glucose  (cytosol)
   Genes: WP_029385009.1 or WP_029385629.1

2. Alpha glucosidase (MALT), EC 3.2.1.20
   H2O + Maltose → 2 D-Glucose  (cytosol)
   Genes: WP_029382288.1

3. Maltose phosphorylase (MPL), EC 2.4.1.8
   Maltose + Phosphate → D-Glucose + Beta D Glucose 1 phosphate  (cytosol)
   Genes: WP_029384778.1

Genes: WP_029385009.1, WP_029385629.1, WP_029382288.1, WP_029384778.1